Clusters of the STRING functional association network
Organism: Dinothrombium tinctorium

Mixed, incl. ERAD pathway, and Domain present in ubiquitin-regulatory proteins: B4U79_13246 (UV excision repair protein RAD23 B-like protein); B4U79_04333 (Peptide-N(4)-(N-acetyl-beta-glucosaminyl)asparagine amidase-like isofo); B4U79_13119 (Ubiquitin fusion degradation protein 1-like protein); B4U79_06664 (Nuclear valosin-containing-like protein); B4U79_17531 (PUB domain-containing protein); B4U79_03595 (NSFL1 cofactor p47-like protein); B4U79_01843 (Endoplasmic reticulum lectin 1-like protein); B4U79_08934 (Spermatogenesis-associated protein 5-like protein); B4U79_07996 (Ataxin-3-like protein); B4U79_09362 (E3 ubiquitin-protein ligase synoviolin B-like protein); B4U79_12696 (Nuclear protein localization protein 4-like protein); B4U79_03603 (FAS-associated factor 2-like protein); B4U79_03374 (Derlin); B4U79_02701 (Sel1 repeat-containing protein 1-like protein); B4U79_07765 (Protein TRC8-like protein); B4U79_16819 (UBX domain-containing protein 7-like protein); B4U79_01437 (Ubiquitin thioesterase OTU1-like protein); B4U79_11922 (UBX domain-containing protein 1-B-like protein); B4U79_04112 (E3 ubiquitin-protein ligase AMFR-like isoform X1); B4U79_15780 (Phospholipase A-2-activating protein-like protein); B4U79_05939 (Ubiquitin-conjugating enzyme E2 G2-like protein); B4U79_12401 (Transitional endoplasmic reticulum ATPase-like protein); B4U79_17184 (Uncharacterized protein); B4U79_11725 (UBX domain-containing protein 7-like protein); B4U79_05944 (Fidgetin-like protein 1); B4U79_07540 (Uncharacterized protein); B4U79_00674 (Ancient ubiquitous protein 1-like protein); B4U79_05240 (Derlin); B4U79_05613 (Protein sel-1-like protein); B4U79_13452 (Peptide-N(4)-(N-acetyl-beta-glucosaminyl)asparagine amidase-like isofo); B4U79_06315 (E3 ubiquitin-protein ligase HRD1-like protein); B4U79_17332 (UBX domain-containing protein 6-like protein)
Mixed, incl. UBX domain, and Cellular response to virus: B4U79_13246 (UV excision repair protein RAD23 B-like protein); B4U79_04333 (Peptide-N(4)-(N-acetyl-beta-glucosaminyl)asparagine amidase-like isofo); B4U79_13119 (Ubiquitin fusion degradation protein 1-like protein); B4U79_06664 (Nuclear valosin-containing-like protein); B4U79_17531 (PUB domain-containing protein); B4U79_03595 (NSFL1 cofactor p47-like protein); B4U79_08934 (Spermatogenesis-associated protein 5-like protein); B4U79_07996 (Ataxin-3-like protein); B4U79_12696 (Nuclear protein localization protein 4-like protein); B4U79_03603 (FAS-associated factor 2-like protein); B4U79_16819 (UBX domain-containing protein 7-like protein); B4U79_01437 (Ubiquitin thioesterase OTU1-like protein); B4U79_11922 (UBX domain-containing protein 1-B-like protein); B4U79_15780 (Phospholipase A-2-activating protein-like protein); B4U79_12401 (Transitional endoplasmic reticulum ATPase-like protein); B4U79_11725 (UBX domain-containing protein 7-like protein); B4U79_05944 (Fidgetin-like protein 1); B4U79_17332 (UBX domain-containing protein 6-like protein)
Neurotrophin signaling pathway, and Fasciculation of sensory neuron axon: B4U79_18023 (BDNF/NT-3 growth factors receptor-like protein); B4U79_12333 (Receptor protein-tyrosine kinase); B4U79_12488 (Tyrosine-protein phosphatase 69D-like protein); B4U79_08667 (Tyrosine-protein phosphatase 69D-like protein); B4U79_18532 (NT-3 growth factor receptor-like protein); B4U79_01283 (Protein TFG-like protein)
UBX domain, and Cellular response to virus: B4U79_13119 (Ubiquitin fusion degradation protein 1-like protein); B4U79_06664 (Nuclear valosin-containing-like protein); B4U79_03595 (NSFL1 cofactor p47-like protein); B4U79_08934 (Spermatogenesis-associated protein 5-like protein); B4U79_12696 (Nuclear protein localization protein 4-like protein); B4U79_03603 (FAS-associated factor 2-like protein); B4U79_16819 (UBX domain-containing protein 7-like protein); B4U79_01437 (Ubiquitin thioesterase OTU1-like protein); B4U79_11922 (UBX domain-containing protein 1-B-like protein); B4U79_15780 (Phospholipase A-2-activating protein-like protein); B4U79_12401 (Transitional endoplasmic reticulum ATPase-like protein); B4U79_11725 (UBX domain-containing protein 7-like protein); B4U79_17332 (UBX domain-containing protein 6-like protein)
Domain present in ubiquitin-regulatory proteins: B4U79_03595 (NSFL1 cofactor p47-like protein); B4U79_08934 (Spermatogenesis-associated protein 5-like protein); B4U79_03603 (FAS-associated factor 2-like protein); B4U79_11922 (UBX domain-containing protein 1-B-like protein); B4U79_11725 (UBX domain-containing protein 7-like protein); B4U79_17332 (UBX domain-containing protein 6-like protein)
Cellular response to virus, and UBX domain: B4U79_13119 (Ubiquitin fusion degradation protein 1-like protein); B4U79_12696 (Nuclear protein localization protein 4-like protein); B4U79_16819 (UBX domain-containing protein 7-like protein); B4U79_01437 (Ubiquitin thioesterase OTU1-like protein); B4U79_15780 (Phospholipase A-2-activating protein-like protein); B4U79_12401 (Transitional endoplasmic reticulum ATPase-like protein)
ER ubiquitin ligase complex, and Sel1-like repeat: B4U79_01843 (Endoplasmic reticulum lectin 1-like protein); B4U79_09362 (E3 ubiquitin-protein ligase synoviolin B-like protein); B4U79_03374 (Derlin); B4U79_02701 (Sel1 repeat-containing protein 1-like protein); B4U79_07765 (Protein TRC8-like protein); B4U79_04112 (E3 ubiquitin-protein ligase AMFR-like isoform X1); B4U79_17184 (Uncharacterized protein); B4U79_07540 (Uncharacterized protein); B4U79_05240 (Derlin); B4U79_05613 (Protein sel-1-like protein); B4U79_06315 (E3 ubiquitin-protein ligase HRD1-like protein)
Derlin, and Fumarylacetoacetase N-terminal: B4U79_01843 (Endoplasmic reticulum lectin 1-like protein); B4U79_03374 (Derlin); B4U79_04112 (E3 ubiquitin-protein ligase AMFR-like isoform X1); B4U79_17184 (Uncharacterized protein); B4U79_05240 (Derlin)
Mixed, incl. Anaphase-promoting complex subunit 11, RING-H2 finger, and ER-associated misfolded protein catabolic process: B4U79_14827 (Cytochrome b-c1 complex subunit Rieske: mitochondrial-like protein); B4U79_00852 (E3 ubiquitin-protein ligase MARCH6-like protein); B4U79_08847 (RING finger protein 170-like protein); B4U79_03370 (RING finger protein 121-like protein); B4U79_01606 (Ubiquitin-conjugating enzyme E2 J2-like protein); B4U79_01163 (E3 ubiquitin-protein ligase RNF185-like protein)
The RING-variant domain is a C4HC3 zinc-finger like motif found in a number of cellular and viral proteins. Some of these proteins have been shown both in vivo and in vitro to have ubiquitin E3 ligase activity.: B4U79_00934 (RING-CH-type domain-containing protein); B4U79_18065 (RING-CH-type domain-containing protein); B4U79_07983 (RING-CH-type domain-containing protein); B4U79_19203 (RING-CH-type domain-containing protein); B4U79_12832 (Peptidylprolyl isomerase)
The RING-variant domain is a C4HC3 zinc-finger like motif found in a number of cellular and viral proteins. Some of these proteins have been shown both in vivo and in vitro to have ubiquitin E3 ligase activity.: B4U79_17847 (RING-CH-type domain-containing protein); B4U79_03584 (E3 ubiquitin-protein ligase MARCH3-like protein); B4U79_13749 (E3 ubiquitin-protein ligase MARCH1-like isoform X2); B4U79_13748 (E3 ubiquitin-protein ligase MARCH8-like protein); B4U79_02398 (E3 ubiquitin-protein ligase MARCH1-like protein)
ER membrane insertion complex, and AAA domain: B4U79_02037 (Alpha-actinin-like protein); B4U79_05287 (Large proline-rich protein BAG6-like protein); B4U79_03794 (MINDY_DUB domain-containing protein); B4U79_07476 (Golgi to ER traffic protein 4-like protein); B4U79_07194 (Arsenical pump-driving ATPase); B4U79_09107 (Ensconsin-like isoform X3); B4U79_04181 (Golgi to ER traffic protein 4-like protein); B4U79_10296 (Golgi to ER traffic protein 4-like protein); B4U79_18334 (Ubiquitin-like protein 4A-B); B4U79_07271 (TPR_REGION domain-containing protein); B4U79_12837 (E3 ubiquitin-protein ligase RNF115-like isoform X1)
ER membrane insertion complex: B4U79_05287 (Large proline-rich protein BAG6-like protein); B4U79_07476 (Golgi to ER traffic protein 4-like protein); B4U79_07194 (Arsenical pump-driving ATPase); B4U79_10296 (Golgi to ER traffic protein 4-like protein); B4U79_18334 (Ubiquitin-like protein 4A-B); B4U79_07271 (TPR_REGION domain-containing protein)
Class I peroxisomal membrane protein import, and Deoxynucleotide transport: B4U79_01987 (Mpv17-like protein 2); B4U79_07731 (ATPase family AAA domain-containing protein 1-B-like protein); B4U79_13967 (Perixosomal biogenesis factor-like protein); B4U79_01938 (Peroxisomal targeting signal 2 receptor-like isoform X2); B4U79_03758 (Putative diazepam binding inhibitor-like protein); B4U79_03527 (ATP-binding cassette sub-family D member 1-like protein); B4U79_15169 (Peroxisome biogenesis factor 1-like protein); B4U79_02159 (Peroxisomal membrane protein 11B-like protein); B4U79_17849 (Solute carrier family 25 member 36-like isoform X1); B4U79_05210 (AAA domain-containing protein); B4U79_11521 (Solute carrier family 25 member 36-like protein); B4U79_09100 (Peroxisome biogenesis factor 13-like protein); B4U79_03073 (Peroxisomal membrane protein PEX16); B4U79_08832 (Peroxisomal biogenesis factor 19-like isoform X1); B4U79_02300 (Peroxisome biogenesis factor 2-like protein); B4U79_04923 (ATP-binding cassette sub-family D member 3-like protein); B4U79_13847 (Peroxisome biogenesis factor 2-like protein); B4U79_00406 (Acyl-CoA-binding domain-containing protein 5A-like protein); B4U79_00632 (Glycylpeptide N-tetradecanoyltransferase); B4U79_01635 (Mpv17-like protein 2); B4U79_00183 (Peroxisomal membrane protein PMP34-like protein); B4U79_00560 (Mpv17-like protein 2)
Class I peroxisomal membrane protein import: B4U79_07731 (ATPase family AAA domain-containing protein 1-B-like protein); B4U79_13967 (Perixosomal biogenesis factor-like protein); B4U79_01938 (Peroxisomal targeting signal 2 receptor-like isoform X2); B4U79_03527 (ATP-binding cassette sub-family D member 1-like protein); B4U79_15169 (Peroxisome biogenesis factor 1-like protein); B4U79_02159 (Peroxisomal membrane protein 11B-like protein); B4U79_05210 (AAA domain-containing protein); B4U79_09100 (Peroxisome biogenesis factor 13-like protein); B4U79_03073 (Peroxisomal membrane protein PEX16); B4U79_08832 (Peroxisomal biogenesis factor 19-like isoform X1); B4U79_02300 (Peroxisome biogenesis factor 2-like protein); B4U79_04923 (ATP-binding cassette sub-family D member 3-like protein); B4U79_13847 (Peroxisome biogenesis factor 2-like protein); B4U79_00406 (Acyl-CoA-binding domain-containing protein 5A-like protein); B4U79_01635 (Mpv17-like protein 2); B4U79_00183 (Peroxisomal membrane protein PMP34-like protein); B4U79_00560 (Mpv17-like protein 2)
Class I peroxisomal membrane protein import: B4U79_07731 (ATPase family AAA domain-containing protein 1-B-like protein); B4U79_13967 (Perixosomal biogenesis factor-like protein); B4U79_03527 (ATP-binding cassette sub-family D member 1-like protein); B4U79_02159 (Peroxisomal membrane protein 11B-like protein); B4U79_03073 (Peroxisomal membrane protein PEX16); B4U79_08832 (Peroxisomal biogenesis factor 19-like isoform X1); B4U79_04923 (ATP-binding cassette sub-family D member 3-like protein); B4U79_00406 (Acyl-CoA-binding domain-containing protein 5A-like protein); B4U79_01635 (Mpv17-like protein 2); B4U79_00183 (Peroxisomal membrane protein PMP34-like protein); B4U79_00560 (Mpv17-like protein 2)
Protein import into peroxisome membrane, and Peroxisome fission: B4U79_07731 (ATPase family AAA domain-containing protein 1-B-like protein); B4U79_13967 (Perixosomal biogenesis factor-like protein); B4U79_02159 (Peroxisomal membrane protein 11B-like protein); B4U79_03073 (Peroxisomal membrane protein PEX16); B4U79_08832 (Peroxisomal biogenesis factor 19-like isoform X1)
Protein import into peroxisome matrix: B4U79_01938 (Peroxisomal targeting signal 2 receptor-like isoform X2); B4U79_15169 (Peroxisome biogenesis factor 1-like protein); B4U79_05210 (AAA domain-containing protein); B4U79_09100 (Peroxisome biogenesis factor 13-like protein); B4U79_02300 (Peroxisome biogenesis factor 2-like protein)
Mixed, incl. Translesion synthesis by POLK, and Homologous DNA Pairing and Strand Exchange: B4U79_18818 (Replication factor C subunit-like protein); B4U79_09647 (Uncharacterized protein); B4U79_01829 (DNA polymerase); B4U79_00036 (Replication factor C subunit 2-like protein); B4U79_12542 (Meiotic recombination protein Dmc1-like protein); B4U79_01371 (DNA topoisomerase); B4U79_11016 (AAA domain-containing protein); B4U79_16170 (ATPase family AAA domain-containing protein 5-like isoform X3); B4U79_00650 (DNA polymerase delta subunit 2-like protein); B4U79_11546 (Uncharacterized protein); B4U79_03515 (Proliferating cell nuclear antigen); B4U79_08383 (ATP-dependent DNA helicase); B4U79_00394 (Meiotic recombination protein Dmc1-like protein); B4U79_08460 (DNA polymerase zeta catalytic subunit-like isoform X1); B4U79_02800 (Werner syndrome ATP-dependent helicase-like isoform X2); B4U79_08909 (DNA repair protein RAD51 homolog); B4U79_04104 (DNA polymerase eta-like protein); B4U79_07021 (Replication protein A subunit); B4U79_13501 (Meiotic recombination protein Dmc1-like protein); B4U79_01424 (AAA_23 domain-containing protein); B4U79_06750 (DNA topoisomerase 3-beta-1-like protein); B4U79_16148 (DNA repair protein REV1-like protein); B4U79_16719 (Cell cycle checkpoint protein RAD17-like protein); B4U79_07772 (DNA topoisomerase); B4U79_03491 (Replication factor C subunit 5-like protein); B4U79_09093 (Replication factor C subunit 4-like protein); B4U79_09808 (RecQ-mediated genome instability protein 1-like protein); B4U79_07190 (Replication factor C subunit 3-like protein); Fen1 (Flap endonuclease 1); B4U79_11865 (DNA polymerase kappa-like protein); B4U79_01538 (RecQ-mediated genome instability protein 1-like protein); B4U79_03529 (Serine/threonine-protein kinase Chk1-like protein); B4U79_00524 (Replication protein A 32 kDa subunit-like protein); B4U79_15180 (DNA polymerase); B4U79_18899 (Replication factor C subunit-like protein); B4U79_18747 (Uncharacterized protein); B4U79_00056 (Uncharacterized protein); B4U79_12847 (PI3K/PI4K domain-containing protein); B4U79_09905 (Ankyrin repeat domain-containing protein 12-like isoform X12); B4U79_01959 (Exonuclease 1-like protein); B4U79_00846 (DNA repair protein RAD51 3-like isoform X3); B4U79_01895 (DNA repair protein RAD51 3-like isoform X3); B4U79_01825 (DNA replication ATP-dependent helicase/nuclease DNA2-like protein); B4U79_05370 (Integrase catalytic domain-containing protein); B4U79_01212 (SAE2 domain-containing protein); B4U79_15544 (ERCC4-like protein); B4U79_17367 (Breast cancer 1-like protein); B4U79_13132 (Serine/threonine-protein kinase Chk1-like protein); B4U79_17344 (Cell cycle checkpoint protein RAD1-like protein); B4U79_09600 (Double-strand break repair protein MRE11A-like protein); B4U79_17893 (Cell cycle checkpoint control protein RAD9A-like isoform X4); B4U79_00602 (DNA topoisomerase 3-beta-1-like protein); B4U79_14350 (DNA topoisomerase 2-binding protein 1-like protein); B4U79_15600 (ATP-dependent DNA helicase Q4-like protein); B4U79_09795 (DNA polymerase zeta catalytic subunit-like isoform X3); B4U79_01204 (DNA_pol_B_exo1 domain-containing protein)
Mixed, incl. HDR through Homologous Recombination (HRR), and PCNA-Dependent Long Patch Base Excision Repair: B4U79_18818 (Replication factor C subunit-like protein); B4U79_00036 (Replication factor C subunit 2-like protein); B4U79_01371 (DNA topoisomerase); B4U79_11016 (AAA domain-containing protein); B4U79_16170 (ATPase family AAA domain-containing protein 5-like isoform X3); B4U79_00650 (DNA polymerase delta subunit 2-like protein); B4U79_11546 (Uncharacterized protein); B4U79_03515 (Proliferating cell nuclear antigen); B4U79_08383 (ATP-dependent DNA helicase); B4U79_00394 (Meiotic recombination protein Dmc1-like protein); B4U79_02800 (Werner syndrome ATP-dependent helicase-like isoform X2); B4U79_08909 (DNA repair protein RAD51 homolog); B4U79_07021 (Replication protein A subunit); B4U79_13501 (Meiotic recombination protein Dmc1-like protein); B4U79_01424 (AAA_23 domain-containing protein); B4U79_06750 (DNA topoisomerase 3-beta-1-like protein); B4U79_16719 (Cell cycle checkpoint protein RAD17-like protein); B4U79_07772 (DNA topoisomerase); B4U79_03491 (Replication factor C subunit 5-like protein); B4U79_09093 (Replication factor C subunit 4-like protein); B4U79_09808 (RecQ-mediated genome instability protein 1-like protein); B4U79_07190 (Replication factor C subunit 3-like protein); Fen1 (Flap endonuclease 1); B4U79_01538 (RecQ-mediated genome instability protein 1-like protein); B4U79_03529 (Serine/threonine-protein kinase Chk1-like protein); B4U79_00524 (Replication protein A 32 kDa subunit-like protein); B4U79_18899 (Replication factor C subunit-like protein); B4U79_00056 (Uncharacterized protein); B4U79_12847 (PI3K/PI4K domain-containing protein); B4U79_09905 (Ankyrin repeat domain-containing protein 12-like isoform X12); B4U79_01959 (Exonuclease 1-like protein); B4U79_00846 (DNA repair protein RAD51 3-like isoform X3); B4U79_01895 (DNA repair protein RAD51 3-like isoform X3); B4U79_01825 (DNA replication ATP-dependent helicase/nuclease DNA2-like protein); B4U79_01212 (SAE2 domain-containing protein); B4U79_15544 (ERCC4-like protein); B4U79_17367 (Breast cancer 1-like protein); B4U79_13132 (Serine/threonine-protein kinase Chk1-like protein); B4U79_17344 (Cell cycle checkpoint protein RAD1-like protein); B4U79_09600 (Double-strand break repair protein MRE11A-like protein); B4U79_17893 (Cell cycle checkpoint control protein RAD9A-like isoform X4); B4U79_00602 (DNA topoisomerase 3-beta-1-like protein); B4U79_14350 (DNA topoisomerase 2-binding protein 1-like protein); B4U79_15600 (ATP-dependent DNA helicase Q4-like protein)
HDR through Homologous Recombination (HRR), and PCNA-Dependent Long Patch Base Excision Repair: B4U79_18818 (Replication factor C subunit-like protein); B4U79_00036 (Replication factor C subunit 2-like protein); B4U79_01371 (DNA topoisomerase); B4U79_11016 (AAA domain-containing protein); B4U79_16170 (ATPase family AAA domain-containing protein 5-like isoform X3); B4U79_00650 (DNA polymerase delta subunit 2-like protein); B4U79_11546 (Uncharacterized protein); B4U79_03515 (Proliferating cell nuclear antigen); B4U79_08383 (ATP-dependent DNA helicase); B4U79_02800 (Werner syndrome ATP-dependent helicase-like isoform X2); B4U79_08909 (DNA repair protein RAD51 homolog); B4U79_07021 (Replication protein A subunit); B4U79_01424 (AAA_23 domain-containing protein); B4U79_16719 (Cell cycle checkpoint protein RAD17-like protein); B4U79_07772 (DNA topoisomerase); B4U79_03491 (Replication factor C subunit 5-like protein); B4U79_09093 (Replication factor C subunit 4-like protein); B4U79_09808 (RecQ-mediated genome instability protein 1-like protein); B4U79_07190 (Replication factor C subunit 3-like protein); Fen1 (Flap endonuclease 1); B4U79_01538 (RecQ-mediated genome instability protein 1-like protein); B4U79_03529 (Serine/threonine-protein kinase Chk1-like protein); B4U79_00524 (Replication protein A 32 kDa subunit-like protein); B4U79_18899 (Replication factor C subunit-like protein); B4U79_12847 (PI3K/PI4K domain-containing protein); B4U79_09905 (Ankyrin repeat domain-containing protein 12-like isoform X12); B4U79_01959 (Exonuclease 1-like protein); B4U79_00846 (DNA repair protein RAD51 3-like isoform X3); B4U79_01895 (DNA repair protein RAD51 3-like isoform X3); B4U79_01825 (DNA replication ATP-dependent helicase/nuclease DNA2-like protein); B4U79_01212 (SAE2 domain-containing protein); B4U79_15544 (ERCC4-like protein); B4U79_17367 (Breast cancer 1-like protein); B4U79_13132 (Serine/threonine-protein kinase Chk1-like protein); B4U79_17344 (Cell cycle checkpoint protein RAD1-like protein); B4U79_09600 (Double-strand break repair protein MRE11A-like protein); B4U79_17893 (Cell cycle checkpoint control protein RAD9A-like isoform X4); B4U79_14350 (DNA topoisomerase 2-binding protein 1-like protein); B4U79_15600 (ATP-dependent DNA helicase Q4-like protein)
PCNA-Dependent Long Patch Base Excision Repair, and Homologous DNA Pairing and Strand Exchange: B4U79_18818 (Replication factor C subunit-like protein); B4U79_00036 (Replication factor C subunit 2-like protein); B4U79_01371 (DNA topoisomerase); B4U79_16170 (ATPase family AAA domain-containing protein 5-like isoform X3); B4U79_00650 (DNA polymerase delta subunit 2-like protein); B4U79_03515 (Proliferating cell nuclear antigen); B4U79_08383 (ATP-dependent DNA helicase); B4U79_02800 (Werner syndrome ATP-dependent helicase-like isoform X2); B4U79_08909 (DNA repair protein RAD51 homolog); B4U79_07021 (Replication protein A subunit); B4U79_16719 (Cell cycle checkpoint protein RAD17-like protein); B4U79_07772 (DNA topoisomerase); B4U79_03491 (Replication factor C subunit 5-like protein); B4U79_09093 (Replication factor C subunit 4-like protein); B4U79_09808 (RecQ-mediated genome instability protein 1-like protein); B4U79_07190 (Replication factor C subunit 3-like protein); Fen1 (Flap endonuclease 1); B4U79_01538 (RecQ-mediated genome instability protein 1-like protein); B4U79_00524 (Replication protein A 32 kDa subunit-like protein); B4U79_18899 (Replication factor C subunit-like protein); B4U79_01959 (Exonuclease 1-like protein); B4U79_00846 (DNA repair protein RAD51 3-like isoform X3); B4U79_01825 (DNA replication ATP-dependent helicase/nuclease DNA2-like protein); B4U79_15544 (ERCC4-like protein); B4U79_17344 (Cell cycle checkpoint protein RAD1-like protein); B4U79_17893 (Cell cycle checkpoint control protein RAD9A-like isoform X4); B4U79_15600 (ATP-dependent DNA helicase Q4-like protein)
Mixed, incl. Elg1 RFC-like complex, and DNA clamp superfamily: B4U79_18818 (Replication factor C subunit-like protein); B4U79_00036 (Replication factor C subunit 2-like protein); B4U79_16170 (ATPase family AAA domain-containing protein 5-like isoform X3); B4U79_00650 (DNA polymerase delta subunit 2-like protein); B4U79_03515 (Proliferating cell nuclear antigen); B4U79_02800 (Werner syndrome ATP-dependent helicase-like isoform X2); B4U79_16719 (Cell cycle checkpoint protein RAD17-like protein); B4U79_03491 (Replication factor C subunit 5-like protein); B4U79_09093 (Replication factor C subunit 4-like protein); B4U79_07190 (Replication factor C subunit 3-like protein); Fen1 (Flap endonuclease 1); B4U79_01825 (DNA replication ATP-dependent helicase/nuclease DNA2-like protein); B4U79_17344 (Cell cycle checkpoint protein RAD1-like protein); B4U79_17893 (Cell cycle checkpoint control protein RAD9A-like isoform X4)
Elg1 RFC-like complex: B4U79_00036 (Replication factor C subunit 2-like protein); B4U79_16719 (Cell cycle checkpoint protein RAD17-like protein); B4U79_03491 (Replication factor C subunit 5-like protein); B4U79_09093 (Replication factor C subunit 4-like protein); B4U79_07190 (Replication factor C subunit 3-like protein)
Protein tyrosine phosphatase, catalytic domain, and GRB/APBB1IP: B4U79_18028 (Tyrosine-protein kinase SYK-like protein); B4U79_13267 (Tyrosine-protein phosphatase 99A-like protein); B4U79_13553 (Growth factor receptor-bound protein 14-like protein); B4U79_13547 (Receptor-type tyrosine-protein phosphatase U-like protein); B4U79_05598 (Tyrosine-protein phosphatase non-receptor type 9-like protein); B4U79_06270 (Receptor-type tyrosine-protein phosphatase U-like protein); B4U79_17610 (Receptor-type tyrosine-protein phosphatase U-like protein); B4U79_13268 (Tyrosine-protein phosphatase 99A-like protein)
5-flap endonuclease activity, and Repair protein Rad1/Rec1/Rad17: B4U79_00650 (DNA polymerase delta subunit 2-like protein); B4U79_03515 (Proliferating cell nuclear antigen); B4U79_02800 (Werner syndrome ATP-dependent helicase-like isoform X2); Fen1 (Flap endonuclease 1); B4U79_01825 (DNA replication ATP-dependent helicase/nuclease DNA2-like protein)
HDR through Homologous Recombination (HRR), and RecQ zinc-binding: B4U79_01371 (DNA topoisomerase); B4U79_08383 (ATP-dependent DNA helicase); B4U79_08909 (DNA repair protein RAD51 homolog); B4U79_07021 (Replication protein A subunit); B4U79_07772 (DNA topoisomerase); B4U79_09808 (RecQ-mediated genome instability protein 1-like protein); B4U79_01538 (RecQ-mediated genome instability protein 1-like protein); B4U79_00524 (Replication protein A 32 kDa subunit-like protein); B4U79_01959 (Exonuclease 1-like protein); B4U79_15544 (ERCC4-like protein); B4U79_15600 (ATP-dependent DNA helicase Q4-like protein)
